A KEGG organism pathway
Organism: Nitrosopumilus cobalaminigenes (Prokaryotes > Archaea > Nitrososphaerota > Nitrosopumilus)
Derived from the reference map by orthology, which does not show that the pathway is active here.

Genes
  secY (C5F47_02055): preprotein translocase subunit SecY [K03076]
  C5F47_02720: signal recognition particle protein [K03106; EC 3.6.5.4]
  C5F47_02025: signal recognition particle-docking protein FtsY [K03110]
  C5F47_01980: protein translocase SEC61 complex subunit gamma [K07342]
  C5F47_02650: hypothetical protein [K03105]
  C5F47_05045: translocase [K03116]
  C5F47_07080: translocase [K03116]
  tatC (C5F47_05040): twin-arginine translocase subunit TatC [K03118]
  C5F47_01030: signal peptidase I [K13280; EC 3.4.21.89]

This pathway is Protein export - Nitrosopumilus cobalaminigenes.
KEGG pathway ncl03060
Class: Genetic Information Processing > Folding, sorting and degradation
